guadinomine B biosynthesis in Chlorella ohadii
Subsystem of Chlorella Ohadii GEM (fayazsoleymani/c_ohadii_GEM), a genome-scale metabolic model of Chlorella ohadii. It holds 3 reactions and 4 genes.

reaction | equation | compartment | EC | gene rule | PMID
carbamate kinase;carbamate phosphorylase | carbamate + ATP → carbamoyl phosphate + ADP | cytoplasm | - | KAI7845224.1 or KAI7845346.1 | -
6-dehydroguadinomine B 6-hydroxylase | 2-oxoglutarate + 6-dehydroguadinomine B + oxygen → CO2 + guadinomine B + succinate | cytoplasm | - | KAI7843361.1 | -
guadinomine polyketide synthase | Aminomalonyl-PCP + Guanidinoacetyl-PKS + 10 H+ + 8 NADPH + L-glutamate + 2 malonyl-CoA → Loaded-GdnH + holo-Seryl-Carrier-Proteins + 8 NADP+ + 5 H2O + 2 CoA + 2-oxoglutarate + CO2 | peroxisome | - | KAI7836942.1 | -

Genes: KAI7845224.1, KAI7845346.1, KAI7843361.1, KAI7836942.1